Fatty acid biosynthesis in Kribbella caucasensis

Class: Lipid metabolism. Proteins placed by automatic annotation (unreviewed entries).

Member: beta-ketoacyl-[acyl-carrier-protein] synthase III (EC 2.3.1.180). Genes: fabH (EV643_119183, A0A4R6K201), fabH (EV643_11544, A0A4R6K7H9)
  malonyl-[ACP] + acetyl-CoA + H(+) = 3-oxobutanoyl-[ACP] + CO2 + CoA [RHEA:12080]
Member: 3-oxoacyl-[acyl-carrier-protein] reductase (EC 1.1.1.100). Genes: EV643_113116 (A0A4R6KAX3)
  a (3R)-hydroxyacyl-[ACP] + NADP(+) = a 3-oxoacyl-[ACP] + NADPH + H(+) [RHEA:17397]
Member: beta-ketoacyl-[acyl-carrier-protein] synthase I (EC 2.3.1.41); beta-ketoacyl-[acyl-carrier-protein] synthase II (EC 2.3.1.179). Genes: EV643_11546 (A0A4R6K5F7)
  a fatty acyl-[ACP] + malonyl-[ACP] + H(+) = a 3-oxoacyl-[ACP] + holo-[ACP] + CO2 [RHEA:22836]
  (9Z)-hexadecenoyl-[ACP] + malonyl-[ACP] + H(+) = 3-oxo-(11Z)-octadecenoyl-[ACP] + holo-[ACP] + CO2 [RHEA:55040]
Other members. Genes: acpP (EV643_11545, A0A4R6K597)
